A KEGG organism pathway
Organism: Cronobacter dublinensis (Prokaryotes > Bacteria > Enterobacteria > Cronobacter)
Genes are placed on KEGG's reference pathway by orthology. The organism may not use every step.

Interactions and regulation (reference wiring, genes placed by orthology)
  Orthophosphate is linked to phoR (relation type not given).
  phoR activates AFK67_04875 [phoB] by phosphorylation.
  Nitrate/Nitrite is linked to AFK67_11140 [narX] (relation type not given).
  AFK67_11140 [narX] activates AFK67_11145 [narL] by phosphorylation.
  AFK67_11145 [narL] represses expression of AFK67_18130 [frdA], AFK67_18135 [frdB], AFK67_18140 [frdC] and AFK67_18145 [frdD].
  AFK67_11145 [narL] induces expression of narZ, narH, AFK67_11120 [narJ] and narI.
  Magnesium cation is linked to AFK67_08130 [phoQ] (relation type not given).
  AFK67_08130 [phoQ] activates AFK67_08135 [phoP] by phosphorylation.
  Polymyxin B is linked to AFK67_08130 [phoQ] (relation type not given).
  Potassium cation is linked to envZ (relation type not given).
  envZ activates ompR by phosphorylation.
  ompR induces expression of AFK67_14010 [ompC] and AFK67_07325 [ompF].
  AFK67_09330 [rstB] activates AFK67_09345 [rstA] by phosphorylation.
  cpxA activates AFK67_20105 [cpxR] by phosphorylation.
  AFK67_20105 [cpxR] induces expression of AFK67_03970 [degP] and AFK67_02470 [mzrA].
  AFK67_02470 [mzrA] activates envZ.
  AFK67_03245 [creC] activates AFK67_03240 [creB] by phosphorylation.
  D-Glucose is linked to the complex of AFK67_14025 [rcsC] + rcsF (relation type not given).
  The complex of AFK67_14025 [rcsC] + rcsF activates AFK67_14015 [rcsD] by phosphorylation.
  AFK67_14015 [rcsD] activates the complex of AFK67_12830 [rcsA] + AFK67_14020 [rcsB] by phosphorylation.
  AFK67_12645 [sdiA] activates sirA.
  AFK67_16275 [csrA] induces expression of AFK67_16535 [barA].
  AFK67_16535 [barA] activates sirA by phosphorylation.
  Fe3+ is linked to AFK67_02205 [basS] (relation type not given).
  AFK67_02205 [basS] activates AFK67_02210 [basR] by phosphorylation.
  AFK67_13360 [baeS] activates AFK67_13365 [baeR] by phosphorylation.
  AFK67_13365 [baeR] induces expression of AFK67_13355 [mdtD] and AFK67_14955 [acrD].
  AFK67_13365 [baeR] represses expression of AFK67_13340 [mdtA], AFK67_13345 [mdtB] and AFK67_13350 [mdtC].
  Potassium cation activates AFK67_06230 [kdpD].
  AFK67_06230 [kdpD] activates AFK67_06225 [kdpE] by phosphorylation.
  AFK67_06225 [kdpE] induces expression of AFK67_06245 [kdpA], AFK67_06240 [kdpB] and AFK67_06235 [kdpC].
  Ubiquinone/Menaquinone/2-Demethylmenaquinone inhibits AFK67_02055 [arcB].
  AFK67_02055 [arcB] activates AFK67_03255 [arcA] by phosphorylation.
  AFK67_14075 [tctE] activates AFK67_14080 [tctD] by phosphorylation.
  AFK67_14080 [tctD] induces expression of AFK67_14095 [tctA], AFK67_14090 [tctB] and AFK67_14085 [tctC].
  AFK67_03985 [glnD] activates AFK67_15285 [glnB].
  AFK67_15285 [glnB] activates glnL.
  glnL activates glnG by phosphorylation.
  glnG induces expression of glnA.
  Nitrogen is linked to glnL (relation type not given).
  AFK67_15300 [glrK] activates the complex of AFK67_15290 [glrR] + AFK67_02105 [rpoN] by phosphorylation.
  The complex of AFK67_12475 [cheA] + AFK67_02555 [aer] group (AFK67_02555 [aer], AFK67_10015 [tsr], AFK67_02960 [tsr], AFK67_17930 [tsr], AFK67_17775 [tsr], AFK67_12440 [tar], AFK67_02560 [tar], AFK67_21325 [tar], AFK67_17405 [tar], AFK67_09695 [tar], AFK67_10380 [trg], AFK67_09580 [trg], AFK67_14405 [mcp], AFK67_17990 [mcp], AFK67_11195 [mcp], AFK67_13405 [mcp], AFK67_05290 [mcp], AFK67_08155 [mcp], AFK67_01035 [mcp], AFK67_16325 [mcp], AFK67_20925 [mcp]) + AFK67_12470 [cheW] activates AFK67_12420 [cheY], AFK67_12425 [cheB] and AFK67_08270 [cheV] by phosphorylation.
  AFK67_12425 [cheB] inhibits AFK67_02555 [aer] group by demethylation.
  AFK67_12430 [cheR] activates AFK67_02555 [aer] group by methylation.
  Citrate is linked to AFK67_17510 [dpiB] (relation type not given).
  AFK67_17510 [dpiB] activates dpiA by phosphorylation.
  dpiA induces expression of AFK67_17495 [citC], AFK67_17490 [citD], AFK67_17485 [citE], AFK67_17480 [citF], AFK67_17475 [citX] and AFK67_17470 [citG].
  AFK67_07850 [flgM] inhibits fliA.

Genes
  phoR (AFK67_04880): phosphate regulon sensor protein [K07636; EC 2.7.13.3]
  AFK67_04875: transcriptional regulator PhoB [K07657]
  AFK67_00085: phosphate ABC transporter substrate-binding protein [K02040]
  AFK67_08130: sensor protein PhoQ [K07637; EC 2.7.13.3]
  AFK67_08135: transcriptional regulator [K07660]
  envZ (AFK67_19160): osmolarity sensor protein [K07638; EC 2.7.13.3]
  ompR (AFK67_19165): osmolarity response regulator [K07659]
  AFK67_14010: hypothetical protein [K09475]
  AFK67_07325: porin [K09476]
  cpxA (AFK67_20110): two-component sensor protein [K07640; EC 2.7.13.3]
  AFK67_20105: transcriptional regulator [K07662]
  AFK67_02470: Modulator protein MzrA [K25864]
  AFK67_09330: sensor protein RstB [K07639; EC 2.7.13.3]
  AFK67_09345: transcriptional regulator [K07661]
  AFK67_03970: serine endoprotease [K04771; EC 3.4.21.107]
  AFK67_03245: histidine kinase [K07641; EC 2.7.13.3]
  AFK67_03240: transcriptional regulator [K07663]
  AFK67_13360: histidine kinase [K07642; EC 2.7.13.3]
  AFK67_13365: transcriptional regulator [K07664]
  AFK67_13340: multidrug transporter [K07799]
  AFK67_13345: multidrug transporter [K07788]
  AFK67_13350: multidrug transporter [K07789]
  AFK67_13355: transporter [K18326]
  AFK67_14955: multidrug transporter [K18324]
  AFK67_02205: sensor protein BasS/PmrB [K07643; EC 2.7.13.3]
  AFK67_02210: XRE family transcriptional regulator [K07771]
  AFK67_12495: transcriptional regulator [K02403]
  AFK67_12490: transcriptional regulator [K02402]
  AFK67_12705: flagellin [K02406]
  AFK67_06895: flagellin [K02406]
  fliA (AFK67_12675): flagellar biosynthesis sigma factor [K02405]
  AFK67_12485: flagellar motor protein MotA [K02556]
  AFK67_06230: sensor protein KdpD [K07646; EC 2.7.13.3]
  AFK67_06225: transcriptional regulator [K07667]
  AFK67_06245: potassium-transporting ATPase subunit A [K01546]
  AFK67_06240: potassium-transporting ATPase subunit B [K01547; EC 7.2.2.6]
  AFK67_06235: potassium-transporting ATPase subunit C [K01548]
  AFK67_02055: aerobic respiration control sensor protein ArcB [K07648; EC 2.7.13.3]
  AFK67_03255: TorR family transcriptional regulator [K07773]
  AFK67_14075: histidine kinase [K07649; EC 2.7.13.3]
  AFK67_14080: transcriptional regulator [K07774]
  AFK67_14095: tripartite tricarboxylate transporter TctA [K07793]
  AFK67_14090: hypothetical protein [K07794]
  AFK67_14085: tricarboxylic transporter [K07795]
  dnaA (AFK67_00275): chromosomal replication initiation protein [K02313]
  AFK67_10975: outer membrane receptor protein [K19611]
  AFK67_05825: outer membrane receptor protein [K19611]
  AFK67_17510: histidine kinase [K07700; EC 2.7.13.3]
  dpiA (AFK67_17515): two-component response regulator DpiA [K07702]
  AFK67_17495: citrate (pro-3S)-lyase [K01910; EC 6.2.1.22]
  AFK67_17490: citrate lyase subunit gamma [K01646]
  AFK67_17485: citrate lyase subunit beta [K01644; EC 4.1.3.34]
  AFK67_17480: citrate lyase subunit alpha [K01643; EC 2.8.3.10]
  AFK67_17475: apo-citrate lyase phosphoribosyl-dephospho-CoA transferase [K05964; EC 2.7.7.61]
  AFK67_17470: 2-(5'-triphosphoribosyl)-3'-dephospho CoA synthase [K05966; EC 2.4.2.52]
  AFK67_12545: C4-dicarboxylate transporter [K07792]
  AFK67_04485: NAD-dependent malic enzyme [K00027; EC 1.1.1.38]
  AFK67_11140: nitrate/nitrite sensor protein NarX [K07673; EC 2.7.13.3]
  AFK67_11145: transcriptional regulator NarL [K07684]
  AFK67_14950: transcriptional regulator NarP [K07685]
  narZ (AFK67_11130): nitrate reductase [K00370; EC 1.7.5.1, 1.7.99.-]
  narH (AFK67_11125): nitrate reductase [K00371; EC 1.7.5.1, 1.7.99.-]
  narI (AFK67_11115): nitrate reductase [K00374; EC 1.7.5.1, 1.7.99.-]
  AFK67_11120: nitrate reductase [K00373]
  AFK67_18130: fumarate reductase [K00244; EC 1.3.5.1]
  AFK67_18135: fumarate reductase [K00245; EC 1.3.5.1]
  AFK67_18140: fumarate reductase [K00246]
  AFK67_18145: fumarate reductase [K00247]
  rcsF (AFK67_04140): colanic acid biosynthesis protein RcsF [K06080]
  AFK67_14025: histidine kinase [K07677; EC 2.7.13.3]
  AFK67_14015: phosphotransfer intermediate protein in two-component regulatory system with RcsBC [K07676; EC 2.7.13.3]
  AFK67_12830: colanic acid capsular biosynthesis activation protein A [K07781]
  AFK67_14020: transcriptional regulator [K07687]
  AFK67_16535: histidine kinase [K07678; EC 2.7.13.3]
  sirA (AFK67_12635): response regulator [K07689]
  AFK67_12645: LuxR family transcriptional regulator [K07782]
  AFK67_16275: carbon storage regulator [K03563]
  ampC (AFK67_09730): D-alanyl-D-alanine carboxypeptidase [K01467; EC 3.5.2.6]
  AFK67_12445: fimbrial protein [K27078]
  AFK67_12460: fimbrial protein [K27078]
  AFK67_12465: polyketide synthase [K27078]
  AFK67_12455: sigma-fimbriae chaperone protein [K07346]
  AFK67_12450: fimbrial assembly protein [K07347]
  AFK67_06690: fimbrial protein FimD [K07347]
  AFK67_07660: hypothetical protein [K07347]
  AFK67_01055: pilus assembly protein PapC [K07347]
  AFK67_20335: fimbrial assembly protein [K07347]
  AFK67_03985: protein-PII uridylyltransferase [K00990; EC 2.7.7.59]
  AFK67_15285: transcriptional regulator [K04751]
  glnL (AFK67_20410): nitrogen regulation protein NR(II) [K07708; EC 2.7.13.3]
  glnG (AFK67_20415): nitrogen regulation protein NR(I) [K07712]
  glnA (AFK67_20405): glutamine synthetase [K01915; EC 6.3.1.2]
  AFK67_16840: acetyl-CoA acetyltransferase [K00626; EC 2.3.1.9]
  AFK67_19720: C4-dicarboxylate transporter [K11103]
  AFK67_02105: RNA polymerase factor sigma-54 [K03092]
  AFK67_15300: histidine kinase [K07711; EC 2.7.13.3]
  AFK67_15290: response regulator GlrR [K07715]
  AFK67_12430: chemotaxis protein CheR [K00575; EC 2.1.1.80]
  AFK67_14405: chemotaxis protein [K03406]
  AFK67_17990: chemotaxis protein [K03406]
  AFK67_11195: chemotaxis protein [K03406]
  AFK67_13405: chemotaxis protein [K03406]
  AFK67_05290: chemotaxis protein [K03406]
  AFK67_08155: chemotaxis protein [K03406]
  AFK67_01035: methyl-accepting chemotaxis protein [K03406]
  AFK67_16325: chemotaxis protein [K03406]
  AFK67_20925: chemotaxis protein [K03406]
  AFK67_10015: chemotaxis protein [K05874]
  AFK67_02960: chemotaxis protein [K05874]
  AFK67_17930: chemotaxis protein [K05874]
  AFK67_17775: chemotaxis protein [K05874]
  AFK67_12440: chemotaxis protein [K05875]
  AFK67_02560: chemotaxis protein [K05875]
  AFK67_21325: chemotaxis protein [K05875]
  AFK67_17405: methyl-accepting chemotaxis protein I (serine chemoreceptor protein) [K05875]
  AFK67_09695: hypothetical protein [K05875]
  AFK67_10380: chemotaxis protein [K05876]
  AFK67_09580: methyl-accepting chemotaxis protein [K05876]
  AFK67_02555: aerotaxis receptor Aer [K03776]
  AFK67_12470: chemotaxis protein CheW [K03408]
  AFK67_12475: chemotaxis protein CheA [K03407; EC 2.7.13.3]
  AFK67_12420: chemotaxis protein CheY [K03413]
  AFK67_12425: chemotaxis protein [K03412; EC 3.1.1.61, 3.5.1.44]
  AFK67_08270: chemotaxis protein CheV [K03415]
  artP (AFK67_06045): arginine transporter ATP-binding subunit [K10004; EC 7.4.2.1]
  AFK67_06050: amino acid ABC transporter permease [K10002]
  AFK67_06055: amino acid ABC transporter permease [K10003]
  AFK67_06060: amino acid transporter [K10001]
  AFK67_18980: Crp/Fnr family transcriptional regulator [K10914]
  AFK67_10805: enoyl-CoA hydratase [K13816]
  AFK67_10010: glutaminase [K01425; EC 3.5.1.2]
  AFK67_09465: cytochrome D ubiquinol oxidase subunit I [K00425; EC 7.1.1.7]
  AFK67_06355: cytochrome d terminal oxidase subunit 1 [K00425; EC 7.1.1.7]
  AFK67_04680: cytochrome D ubiquinol oxidase subunit I [K00425; EC 7.1.1.7]
  AFK67_09460: ubiquinol oxidase subunit II [K00426; EC 7.1.1.7]
  AFK67_06360: cytochrome d ubiquinol oxidase subunit 2 [K00426; EC 7.1.1.7]
  AFK67_04675: cytochrome D oxidase subunit II [K00426; EC 7.1.1.7]
  AFK67_17250: hypothetical protein [K12340]
  AFK67_13290: polysaccharide export protein Wza [K01991]
  AFK67_13285: protein tyrosine phosphatase [K25307; EC 3.1.3.48]
  AFK67_13280: tyrosine protein kinase [K16692; EC 2.7.10.3]
  AFK67_01250: UDP-N-acetylglucosamine 2-epimerase [K01791; EC 5.1.3.14]
  wecC (AFK67_01255): UDP-N-acetyl-D-mannosamine dehydrogenase [K02472; EC 1.1.1.336]
  AFK67_09595: acyl-CoA thioesterase [K01051; EC 3.1.1.11]
  AFK67_06515: acyl-CoA thioesterase [K01051; EC 3.1.1.11]
  AFK67_07850: Negative regulator of flagellin synthesis [K02398]

The pathway described above: Two-component system - Cronobacter dublinensis
KEGG pathway cdm02020
Class: Environmental Information Processing > Signal transduction
